Purine biosynthesis in Histophilus somni 2336

Genome GCF_000019405.1 (Gammaproteobacteria); 17 of 20 orthologous groups present.

- PurF, Glutamine phosphoribosylpyrophosphate amidotransferase (COG0034; EC 2.4.2.14): HSM_RS07175 (WP_012340542.1, 504 aa)
- PurD, Phosphoribosylamine-glycine ligase (COG0151; EC 6.3.4.13): HSM_RS01955 (WP_012341235.1, 432 aa)
- PurN, Folate-dependent phosphoribosylglycinamide formyltransferase (COG0299; EC 2.1.2.2): HSM_RS07160 (WP_012340539.1, 210 aa)
- PurT, Formate-dependent phosphoribosylglycinamide formyltransferase (COG0027; EC 2.1.2.-): HSM_RS08560 (WP_041605325.1, 393 aa)
- PurU, Formyltetrahydrofolate hydrolase (COG0788; EC 3.5.1.10): HSM_RS06490 (WP_011608939.1, 278 aa)
- PurL1, Phosphoribosylformylglycinamidine (FGAM) synthase, synthetase domain (COG0046; EC 6.3.5.3): HSM_RS02525 (WP_012341334.1, 1297 aa)
- PurL2, Phosphoribosylformylglycinamidine (FGAM) synthase, glutamine amidotransferase domain (COG0047; EC 6.3.5.3): HSM_RS02525 (WP_012341334.1, 1297 aa)
- PurM, Phosphoribosylaminoimidazole (AIR) synthetase (COG0150; EC 6.3.3.1): HSM_RS02420 (WP_012341311.1, 345 aa)
- PurK, Phosphoribosylaminoimidazole carboxylase (NCAIR synthetase) (COG0026; EC 6.3.4.18): HSM_RS06765 (WP_012340466.1, 362 aa)
- PurE, Phosphoribosylcarboxyaminoimidazole (NCAIR) mutase (COG0041; EC 5.4.99.18): HSM_RS05590 (WP_012340268.1, 165 aa)
- PurC, Phosphoribosylaminoimidazole-succinocarboxamide (SAICAR) synthase (COG0152; EC 6.3.2.6): HSM_RS01290 (WP_012341123.1, 286 aa)
- PurB, Adenylosuccinate lyase (COG0015; EC 4.3.2.2): HSM_RS02130 (WP_011609739.1, 455 aa)
- PurH, Phosphoribosylaminoimidazolecarboxamide formyltransferase (AICAR transformylase) (COG0138; EC 2.1.2.3): HSM_RS01965 (WP_012341237.1, 532 aa)
- PurA, Adenylosuccinate synthase (COG0104; EC 6.3.4.4): HSM_RS01485 (WP_012341154.1, 432 aa)
- GuaB, IMP dehydrogenase/GMP reductase (COG0516; EC 1.1.1.205): HSM_RS03815 (WP_012341570.1, 487 aa)
- GuaA1, GMP synthase, glutamine amidotransferase domain (COG0518; EC 6.3.5.2): HSM_RS03825 (WP_012341571.1, 523 aa)
- GuaA2, GMP synthase, PP-ATPase domain/subunit (COG0519; EC 6.3.5.2): HSM_RS03825 (WP_012341571.1, 523 aa)
Not found in this genome: PurS (COG1828), PurP (COG1759), PurO (COG3363)
